Riboflavin biosynthesis in Hansschlegelia quercus

Class: Cofactor biosynthesis. Proteins placed by automatic annotation (unreviewed entries).

Sub-pathway: 2-hydroxy-3-oxobutyl phosphate from D-ribulose 5-phosphate
Step 1 of 1: 3,4-dihydroxy-2-butanone-4-phosphate synthase (EC 4.1.99.12). Genes: ribB (EYR15_13145, A0A4Q9GIA8), ribB (EYR15_07240, A0A4Q9GQN2)
  D-ribulose 5-phosphate = (2S)-2-hydroxy-3-oxobutyl phosphate + formate + H(+) [RHEA:18457]

Sub-pathway: 5-amino-6-(D-ribitylamino)uracil from GTP
Step 1 of 4: GTP cyclohydrolase II (EC 3.5.4.25). Genes: ribA (EYR15_07235, A0A4V2JE25)
  GTP + 4 H2O = 2,5-diamino-6-hydroxy-4-(5-phosphoribosylamino)-pyrimidine + formate + 2 phosphate + 3 H(+) [RHEA:23704]
Step 2 of 4: diaminohydroxyphosphoribosylaminopyrimidine deaminase (EC 3.5.4.26); 5-amino-6-(5-phosphoribosylamino)uracil reductase (EC 1.1.1.193). Genes: ribD (EYR15_05430, A0A4Q9GJH2)
  2,5-diamino-6-hydroxy-4-(5-phosphoribosylamino)-pyrimidine + H2O + H(+) = 5-amino-6-(5-phospho-D-ribosylamino)uracil + NH4(+) [RHEA:21868]
  5-amino-6-(5-phospho-D-ribitylamino)uracil + NADP(+) = 5-amino-6-(5-phospho-D-ribosylamino)uracil + NADPH + H(+) [RHEA:17845]

Sub-pathway: riboflavin from 2-hydroxy-3-oxobutyl phosphate and 5-amino-6-(D-ribitylamino)uracil
Step 1 of 2: 6,7-dimethyl-8-ribityllumazine synthase (EC 2.5.1.78). Genes: ribH (EYR15_05440, A0A4Q9GNE6)
  (2S)-2-hydroxy-3-oxobutyl phosphate + 5-amino-6-(D-ribitylamino)uracil = 6,7-dimethyl-8-(1-D-ribityl)lumazine + phosphate + 2 H2O + H(+) [RHEA:26152]
